One subsystem of EMBL GEMs Thermus amyloliquefaciens YIM 77409, a genome-scale metabolic model of Thermus amyloliquefaciens YIM 77409: 48 reactions and 15 genes.
The model file names no subsystems; reactions are grouped by the subsystem or pathway that their identifiers have in BiGG, VMH, KEGG or MetaCyc, so a group may be only a fragment of its pathway.

1. Acetyl-CoA acyltransferase (hexadecanoyl-CoA), (r)
   3-Oxooctadecanoyl-CoA + CoA <-> Acetyl-CoA + Palmitoyl-CoA (n-C16:0CoA)  (cytosol)

2. Acetyl-CoA C-acetyltransferase, EC 2.3.1.9
   2 Acetyl-CoA <-> Acetoacetyl-CoA + CoA  (cytosol)
   Genes: WP_038056256.1 or WP_038056802.1 or WP_038056862.1

3. 3-hydroxyacyl-CoA dehydrogenase (acetoacetyl-CoA), EC 1.1.1.35
   Acetoacetyl-CoA + H+ + NADH <-> (S)-3-Hydroxybutanoyl-CoA + NAD+  (cytosol)
   Genes: WP_038056302.1

4. 3-hydroxyacyl-CoA dehydratase (3-hydroxybutanoyl-CoA), EC 4.2.1.55
   (S)-3-Hydroxybutanoyl-CoA <-> Crotonoyl-CoA + H2O  (cytosol)
   Genes: WP_038055882.1 or WP_038058730.1

5. Acyl-CoA dehydrogenase (butanoyl-CoA), EC 1.3.99.3
   Butanoyl-CoA + FAD <-> Crotonoyl-CoA + FADH2  (cytosol)
   Genes: WP_038056835.1 or WP_038058723.1 or WP_038058839.1

6. 3-hydroxyacyl-CoA dehydrogenase (acetoacetyl-CoA), EC 1.1.1.35
   (S)-3-Hydroxybutanoyl-CoA + NAD+ -> Acetoacetyl-CoA + H+ + NADH  (cytosol)
   Genes: WP_038056427.1

7. Acetyl-CoA C-acyltransferase (butanoyl-CoA) (r), EC 2.3.1.9
   Acetyl-CoA + Butanoyl-CoA <-> 3-Oxohexanoyl-CoA + CoA  (cytosol)
   Genes: WP_038056862.1

8. 3-hydroxyacyl-CoA dehydrogenase (3-oxohexanoyl-CoA), EC 1.1.1.35
   3-Oxohexanoyl-CoA + H+ + NADH <-> (S)-3-Hydroxyhexanoyl-CoA + NAD+  (cytosol)
   Genes: WP_038056302.1 or WP_038056865.1

9. 3-hydroxyacyl-CoA dehydratase (3-hydroxyhexanoyl-CoA), EC 4.2.1.74
   (S)-3-Hydroxyhexanoyl-CoA <-> H2O + Trans-Hex-2-enoyl-CoA  (cytosol)
   Genes: WP_038055882.1 or WP_038058730.1

10. Acyl-CoA dehydrogenase (hexanoyl-CoA), EC 1.3.99.3
   FAD + Hexanoyl-CoA (n-C6:0CoA) <-> FADH2 + Trans-Hex-2-enoyl-CoA  (cytosol)
   Genes: WP_038056835.1 or WP_038058723.1 or WP_038058839.1

11. 3-hydroxyacyl-CoA dehydrogenase (3-oxohexanoyl-CoA), EC 1.1.1.35
   (S)-3-Hydroxyhexanoyl-CoA + NAD+ -> 3-Oxohexanoyl-CoA + H+ + NADH  (cytosol)
   Genes: WP_038056427.1

12. Acetyl-CoA C-acyltransferase (hexanoyl-CoA) (r), EC 2.3.1.9
   Acetyl-CoA + Hexanoyl-CoA (n-C6:0CoA) <-> 3-Oxooctanoyl-CoA + CoA  (cytosol)
   Genes: WP_038056862.1

13. 3-hydroxyacyl-CoA dehydrogenase (3-oxooctanoyl-CoA), EC 1.1.1.35
   3-Oxooctanoyl-CoA + H+ + NADH <-> (S)-3-Hydroxyoctanoyl-CoA + NAD+  (cytosol)
   Genes: WP_038056302.1 or WP_038056865.1

14. 3-hydroxyacyl-CoA dehydratase (3-hydroxyoctanoyl-CoA), EC 4.2.1.74
   (S)-3-Hydroxyoctanoyl-CoA <-> H2O + Trans-Oct-2-enoyl-CoA  (cytosol)
   Genes: WP_038055882.1 or WP_038058730.1

15. Acyl-CoA dehydrogenase (octanoyl-CoA), EC 1.3.99.3
   FAD + Octanoyl-CoA (n-C8:0CoA) <-> FADH2 + Trans-Oct-2-enoyl-CoA  (cytosol)
   Genes: WP_038056835.1 or WP_038058839.1

16. 3-hydroxyacyl-CoA dehydrogenase (3-oxooctanoyl-CoA), EC 1.1.1.35
   (S)-3-Hydroxyoctanoyl-CoA + NAD+ -> 3-Oxooctanoyl-CoA + H+ + NADH  (cytosol)
   Genes: WP_038056427.1

17. Acetyl-CoA C-acyltransferase (octanoyl-CoA) (r), EC 2.3.1.9
   Acetyl-CoA + Octanoyl-CoA (n-C8:0CoA) <-> 3-Oxodecanoyl-CoA + CoA  (cytosol)
   Genes: WP_038056862.1

18. 3-hydroxyacyl-CoA dehydrogenase (3-oxodecanoyl-CoA), EC 1.1.1.35
   3-Oxodecanoyl-CoA + H+ + NADH <-> (S)-3-Hydroxydecanoyl-CoA + NAD+  (cytosol)
   Genes: WP_038056302.1 or WP_038056865.1

19. 3-hydroxyacyl-CoA dehydratase (3-hydroxydecanoyl-CoA), EC 4.2.1.74
   (S)-3-Hydroxydecanoyl-CoA <-> Trans-Dec-2-enoyl-CoA + H2O  (cytosol)
   Genes: WP_038055882.1 or WP_038058730.1

20. Acyl-CoA dehydrogenase (decanoyl-CoA), EC 1.3.99.3
   Decanoyl-CoA (n-C10:0CoA) + FAD <-> Trans-Dec-2-enoyl-CoA + FADH2  (cytosol)
   Genes: WP_038056835.1 or WP_038058839.1

21. 3-hydroxyacyl-CoA dehydrogenase (3-oxodecanoyl-CoA), EC 1.1.1.35
   (S)-3-Hydroxydecanoyl-CoA + NAD+ -> 3-Oxodecanoyl-CoA + H+ + NADH  (cytosol)
   Genes: WP_038056427.1

22. Acetyl-CoA C-acyltransferase (dodecanoyl-CoA) (r), EC 2.3.1.9
   Acetyl-CoA + Dodecanoyl-CoA (n-C12:0CoA) <-> 3-Oxotetradecanoyl-CoA + CoA  (cytosol)
   Genes: WP_038056862.1

23. 3-hydroxyacyl-CoA dehydrogenase (3-oxotetradecanoyl-CoA), EC 1.1.1.35
   3-Oxotetradecanoyl-CoA + H+ + NADH <-> (S)-3-Hydroxytetradecanoyl-CoA + NAD+  (cytosol)
   Genes: WP_038056302.1 or WP_038056865.1

24. 3-hydroxyacyl-CoA dehydratase (3-hydroxytetradecanoyl-CoA), EC 4.2.1.74
   (S)-3-Hydroxytetradecanoyl-CoA <-> H2O + Trans-Tetradec-2-enoyl-CoA  (cytosol)
   Genes: WP_038055882.1 or WP_038058730.1

25. Acyl-CoA dehydrogenase (tetradecanoyl-CoA), EC 1.3.99.3
   FAD + Tetradecanoyl-CoA (n-C14:0CoA) <-> FADH2 + Trans-Tetradec-2-enoyl-CoA  (cytosol)
   Genes: WP_038056835.1 or WP_038058839.1

26. 3-cis-2-trans-enoyl-CoA isomerase, EC 5.3.3.8
   Tetradecenoyl-CoA (n-C14:1CoA) <-> Trans-Tetradec-2-enoyl-CoA  (cytosol)
   Genes: WP_038055882.1 or WP_038058730.1

27. 3-hydroxyacyl-CoA dehydrogenase (3-oxotetradecanoyl-CoA), EC 1.1.1.35
   (S)-3-Hydroxytetradecanoyl-CoA + NAD+ -> 3-Oxotetradecanoyl-CoA + H+ + NADH  (cytosol)
   Genes: WP_038056427.1

28. Acetyl-CoA C-acyltransferase (tetradecanoyl-CoA) (r), EC 2.3.1.9
   Acetyl-CoA + Tetradecanoyl-CoA (n-C14:0CoA) <-> 3-Oxohexadecanoyl-CoA + CoA  (cytosol)
   Genes: WP_038056862.1

29. 3-hydroxyacyl-CoA dehydrogenase (3-oxohexadecanoyl-CoA), EC 1.1.1.35
   3-Oxohexadecanoyl-CoA + H+ + NADH <-> (S)-3-Hydroxyhexadecanoyl-CoA + NAD+  (cytosol)
   Genes: WP_038056302.1 or WP_038056865.1

30. 3-hydroxyacyl-CoA dehydratase (3-hydroxyhexadecanoyl-CoA), EC 4.2.1.74
   (S)-3-Hydroxyhexadecanoyl-CoA <-> H2O + Trans-Hexadec-2-enoyl-CoA  (cytosol)
   Genes: WP_038055882.1 or WP_038058730.1

31. Acyl-CoA dehydrogenase (hexadecanoyl-CoA), EC 1.3.99.3
   FAD + Palmitoyl-CoA (n-C16:0CoA) <-> FADH2 + Trans-Hexadec-2-enoyl-CoA  (cytosol)
   Genes: WP_038056835.1 or WP_038058839.1

32. 3-cis-2-trans-enoyl-CoA isomerase, EC 5.3.3.8
   Hexadecenoyl-CoA (n-C16:1CoA) <-> Trans-Hexadec-2-enoyl-CoA  (cytosol)
   Genes: WP_038055882.1 or WP_038058730.1

33. 3-hydroxyacyl-CoA dehydrogenase (3-oxohexadecanoyl-CoA), EC 1.1.1.35
   (S)-3-Hydroxyhexadecanoyl-CoA + NAD+ -> 3-Oxohexadecanoyl-CoA + H+ + NADH  (cytosol)
   Genes: WP_038056427.1

34. Acetyl-CoA carboxylase, EC 6.4.1.2
   Acetyl-CoA + ATP + Bicarbonate -> ADP + H+ + Malonyl-CoA + Phosphate  (cytosol)

35. Malonyl-CoA-ACP transacylase, EC 2.3.1.86
   Acyl carrier protein + Malonyl-CoA <-> CoA + Malonyl-[acyl-carrier protein]  (cytosol)
   Genes: WP_038055938.1 or (WP_038055934.1 and WP_038055938.1)

36. Beta-ketoacyl-ACP synthase, EC 2.3.1.86
   Acetyl-ACP + H+ + Malonyl-[acyl-carrier protein] -> Acyl carrier protein + Acetoacetyl-ACP + CO2  (cytosol)
   Genes: WP_038055932.1 or WP_051946735.1

37. Acetyl-CoA ACP transacylase, EC 2.3.1.86
   Acyl carrier protein + Acetyl-CoA <-> Acetyl-ACP + CoA  (cytosol)
   Genes: WP_038055932.1 or WP_051946735.1

38. Beta-ketoacyl-ACP synthase (2), EC 2.3.1.180
   Acetyl-CoA + H+ + Malonyl-[acyl-carrier protein] -> Acetoacetyl-ACP + CO2 + CoA  (cytosol)
   Genes: WP_038055932.1 or WP_051946735.1

39. Malonyl-ACP decarboxylase, EC 4.1.1.87
   H+ + Malonyl-[acyl-carrier protein] -> Acetyl-ACP + CO2  (cytosol)
   Genes: WP_038055932.1 or WP_051946735.1

40. Acyl-CoA dehydrogenase (dodecanoyl-CoA), EC 1.3.99.3
   Dodecanoyl-CoA (n-C12:0CoA) + FAD -> Trans-Dodec-2-enoyl-CoA + FADH2  (cytosol)
   Genes: WP_038056835.1 or WP_038058839.1

41. 3-hydroxyacyl-CoA dehydratase (3-hydroxydodecanoyl-CoA), EC 4.2.1.74
   (S)-3-Hydroxydodecanoyl-CoA <-> Trans-Dodec-2-enoyl-CoA + H2O  (cytosol)
   Genes: WP_038055882.1 or WP_038058730.1

42. Acyl-CoA dehydrogenase (octadecanoyl-CoA)
   FAD + Stearoyl-CoA (n-C18:0CoA) <-> FADH2 + Trans-Octadec-2-enoyl-CoA  (cytosol)
   Genes: WP_038056835.1 or WP_038058839.1

43. 3-cis-2-trans-enoyl-CoA isomerase, EC 5.3.3.8
   Octadecenoyl-CoA (n-C18:1CoA) <-> Trans-Octadec-2-enoyl-CoA  (cytosol)
   Genes: WP_038055882.1 or WP_038058730.1

44. 3-hydroxyacyl-CoA dehydratase (3-hydroxyoctadecanoyl-CoA), EC 4.2.1.134
   (S)-3-Hydroxyoctadecanoyl-CoA <-> H2O + Trans-Octadec-2-enoyl-CoA  (cytosol)
   Genes: WP_038055882.1 or WP_038058730.1

45. 3-hydroxyacyl-CoA dehydrogenase (3-oxooctadecanoyl-CoA), peroxisomal, EC 1.1.1.35
   3-Oxooctadecanoyl-CoA + H+ + NADH <-> (S)-3-Hydroxyoctadecanoyl-CoA + NAD+  (cytosol)
   Genes: WP_038056302.1

46. Acetyl-CoA C-acyltransferase (decanoyl-CoA) (r), EC 2.3.1.9
   3-Oxododecanoyl-CoA + CoA -> Acetyl-CoA + Decanoyl-CoA (n-C10:0CoA)  (cytosol)
   Genes: WP_038056862.1

47. 3-hydroxyacyl-CoA dehydrogenase (3-oxododecanoyl-CoA), EC 1.1.1.35
   3-Oxododecanoyl-CoA + H+ + NADH <-> (S)-3-Hydroxydodecanoyl-CoA + NAD+  (cytosol)
   Genes: WP_038056302.1 or WP_038056865.1

48. 3-hydroxyacyl-CoA dehydrogenase (3-oxododecanoyl-CoA), EC 1.1.1.35
   (S)-3-Hydroxydodecanoyl-CoA + NAD+ -> 3-Oxododecanoyl-CoA + H+ + NADH  (cytosol)
   Genes: WP_038056427.1

Subsystem: Membrane Lipid Metabolism